MapMan bin: Protein modification > phosphorylation > protein serine/threonine phosphatase superfamily > PPP Fe-Zn-dependent phosphatase families > PP6-class phosphatase
Species: Trochodendron aralioides
Database: MapMan bin assignment (PLAZA 5.0)
Identifier: 18.4.25.1.5
Parent bin: Protein modification > phosphorylation > protein serine/threonine phosphatase superfamily > PPP Fe-Zn-dependent phosphatase families

Genes assigned to this bin (2):
- TAR371G1057
- TAR629G2802
